# EXOSC9
Organism: Homo sapiens
Evidence: text mining, prediction, high-throughput screens or automatic expansion of pathway diagrams; not curated as such by hand
Identifier: Q06265
Protein name: Exosome complex component RRP45

Text-mined or predicted regulation:
1. Transcription factors without a cited paper, each regulates transcription of EXOSC9: CEBPA, ETS1, FOS, HNF4A [PAZAR, DoRothEA confidence D]; E2F1 [RegNetwork, TRED, DoRothEA confidence D]; E2F5, STAT2, ZNF274 [ReMap, DoRothEA confidence D]; SRF [ENCODE-proximal]